Organism: Aegilops tauschii
Source: MapMan bin assignment (PLAZA 5.0)

Genes assigned to this bin (1):
- AET6Gv20560300

MapMan bin: Protein biosynthesis > ribosome biogenesis > large ribosomal subunit (LSU) > LSU processome > pre-60S ribosomal subunit nuclear export > NOC export complexes > component NOC1/SWA2
Identifier: 17.1.2.2.2.1.1
Parent bin: Protein biosynthesis > ribosome biogenesis > large ribosomal subunit (LSU) > LSU processome > pre-60S ribosomal subunit nuclear export > NOC export complexes
